Tetrahydrofolate biosynthesis in Novosphingobium fuchskuhlense

Class: Cofactor biosynthesis. Proteins placed by automatic annotation (unreviewed entries).

Sub-pathway: 5,6,7,8-tetrahydrofolate from 7,8-dihydrofolate
Step 1 of 1: dihydrofolate reductase (EC 1.5.1.3). Genes: AQZ52_03720 (A0A124JVK3)
  (6S)-5,6,7,8-tetrahydrofolate + NADP(+) = 7,8-dihydrofolate + NADPH + H(+) [RHEA:15009]

Not placed at a step:
Other members. Genes: AQZ52_05080 (A0A124JWC0)
